A KEGG organism pathway
Organism: Chryseobacterium indoltheticum (Prokaryotes > Bacteria > Bacteroidota > Chryseobacterium)
Derived from the reference map by orthology, which does not show that the pathway is active here.

[Reaction sequence 1]
1. D-Glucose 1-phosphate => dTDP-glucose. dTTP + D-Glucose 1-phosphate <=> Diphosphate + dTDP-glucose (R02328, EC 2.7.7.24). Catalysed by glucose-1-phosphate thymidylyltransferase: rfbA (EG358_03135), EG358_03955.
2. dTDP-glucose => dTDP-4-oxo-6-deoxy-D-glucose. dTDP-glucose <=> dTDP-4-oxo-6-deoxy-D-glucose + H2O (R06513, EC 4.2.1.46). Catalysed by dTDP-glucose 4,6-dehydratase: rfbB (EG358_03140).
3. dTDP-4-oxo-6-deoxy-D-glucose <=> dTDP-4-dehydro-beta-L-rhamnose (R06514, EC 5.1.3.13). Catalysed by dTDP-4-dehydrorhamnose 3,5-epimerase: rfbC (EG358_16205).
4. dTDP-4-dehydro-beta-L-rhamnose => dTDP-L-rhamnose. dTDP-L-rhamnose + NADP+ <=> dTDP-4-dehydro-beta-L-rhamnose + NADPH + H+ (R02777, EC 1.1.1.133). Catalysed by dTDP-4-dehydrorhamnose reductase: rfbD (EG358_19580).

[Further reactions]
  D-Glucose 1-phosphate <=> D-Glucose 6-phosphate (R08639, EC 5.4.2.2). Catalysed by phosphoglucomutase: EG358_12655.
  D-Glucose => D-Glucose 6-phosphate. ATP + D-Glucose <=> ADP + D-Glucose 6-phosphate (R00299, EC 2.7.1.2). Catalysed by glucokinase: EG358_07535; glucokinase: EG358_00970.

This pathway is Streptomycin biosynthesis - Chryseobacterium indoltheticum.
KEGG pathway cil00521
Class: Metabolism > Biosynthesis of other secondary metabolites

[Modules complete in this genome]
  dTDP-L-Rha biosynthesis, Glc-1P => dTDP-L-Rha (M00793)
